Organism: Liquorilactobacillus aquaticus DSM 21051. Proteins placed by automatic annotation (unreviewed entries).

Sub-pathway: D-glyceraldehyde 3-phosphate and glycerone phosphate from D-tagatose 6-phosphate
Step 1 of 2: tagatose-6-phosphate kinase (EC 2.7.1.144). Genes: FC19_GL000439 (A0A0R2CZ09)
  D-tagatofuranose 6-phosphate + ATP = D-tagatofuranose 1,6-bisphosphate + ADP + H(+) [RHEA:12420]

Pathway: D-tagatose 6-phosphate degradation (carbohydrate metabolism) in Liquorilactobacillus aquaticus DSM 21051.
